Murein Biosynthesis in Aeromonas schubertii WL1483
Subsystem of EMBL GEMs Aeromonas schubertii WL1483, a genome-scale metabolic model of Aeromonas schubertii WL1483. It holds 12 reactions and 9 genes.
The model file names no subsystems; reactions are grouped by the subsystem or pathway that their identifiers have in BiGG, VMH, KEGG or MetaCyc, so a group may be only a fragment of its pathway.

reaction | equation | compartment | EC | gene rule | PMID
MDDCP5pp: Murein D,D-carboxypeptidase (murein5p3p) (periplasm) | H2O + Two linked disacharide pentapeptide and tripeptide murein units (uncrosslinked, middle of chain) → D-Alanine + Two linked disacharide tetrapeptide and tripeptide murein units (uncrosslinked, middle of chain) | periplasm | 3.4.16.4 | WP_050666638.1 or WP_060585349.1 | -
MLDCP2Bpp: Murein L,D-carboxypeptidase (murein4p3p) (periplasm) | H2O + Two linked disacharide tetrapeptide and tripeptide murein units (uncrosslinked, middle of chain) → D-Alanine + Two linked disacharide tripeptide murein units (uncrosslinked, middle of chain) | periplasm | 3.4.17.13 | - | -
MPTG: Murein polymerizing transglycosylase | 2 Undecaprenyl-diphospho-N-acetylmuramoyl-(N-acetylglucosamine)-L-ala-D-glu-meso-2,6-diaminopimeloyl-D-ala-D-ala [cytosol] → 2 H+ [cytosol] + 2 Undecaprenyl diphosphate [cytosol] + Two linked disacharide pentapeptide murein units (uncrosslinked, middle of chain) [periplasm] | several | - | WP_060583981.1 or WP_060587125.1 or WP_082634777.1 or (WP_060583718.1 and WP_060583981.1) or (WP_060583718.1 and WP_060587125.1) or (WP_060583718.1 and WP_082634777.1) | -
MCTP1App: Murein crosslinking transpeptidase 1A:(A2pm->D-ala) (periplasm) | Two linked disacharide pentapeptide murein units (uncrosslinked, middle of chain) → D-Alanine + Two disacharide linked murein units, pentapeptide crosslinked tetrapeptide (A2pm->D-ala) (middle of chain) | periplasm | - | WP_060583981.1 or WP_060587125.1 or WP_060587227.1 or WP_060587265.1 | -
MDDCP1pp: Murein D,D-carboxypeptidase (murein5px4p) (periplasm) | H2O + Two disacharide linked murein units, pentapeptide crosslinked tetrapeptide (A2pm->D-ala) (middle of chain) → D-Alanine + Two disacharide linked murein units, tetrapeptide corsslinked tetrapeptide (A2pm->D-ala) (middle of chain) | periplasm | 3.4.16.4 | WP_050666638.1 or WP_060585349.1 | -
MLDCP1App: Murein L,D-carboxypeptidase (murein5px4p) (periplasm) | H2O + Two disacharide linked murein units, pentapeptide crosslinked tetrapeptide (A2pm->D-ala) (middle of chain) → D-Alanyl-D-alanine + Two disacharide linked murein units, tripeptide crosslinked tetrapeptide (A2pm->D-ala) (middle of chain) | periplasm | 3.4.17.13 | - | -
MCTP1Bpp: Murein crosslinking transpeptidase 1B:(A2pm->A2pm) (periplasm) | Two linked disacharide pentapeptide murein units (uncrosslinked, middle of chain) → D-Alanyl-D-alanine + Two disacharide linked murein units, pentapeptide corsslinked tripeptide (A2pm->A2pm) (middle of chain) | periplasm | - | WP_060583981.1 or WP_060587125.1 | -
MDDCP3pp: Murein D,D-carboxypeptidase (murein5p5p) (periplasm) | H2O + Two linked disacharide pentapeptide murein units (uncrosslinked, middle of chain) → D-Alanine + Two linked disacharide pentapeptide and tetrapeptide murein units (uncrosslinked, middle of chain) | periplasm | 3.4.16.4 | WP_050666638.1 or WP_060585349.1 | -
MDDCP4pp: Murein D,D-carboxypeptidase (murein5p4p) (periplasm) | H2O + Two linked disacharide pentapeptide and tetrapeptide murein units (uncrosslinked, middle of chain) → D-Alanine + Two linked disacharide tetrapeptide murein units (uncrosslinked, middle of chain) | periplasm | 3.4.16.4 | WP_050666638.1 or WP_060585349.1 | -
MPTG2: Murein polymerizing transglycosylase 2 (three linked units) | Undecaprenyl-diphospho-N-acetylmuramoyl-(N-acetylglucosamine)-L-ala-D-glu-meso-2,6-diaminopimeloyl-D-ala-D-ala [cytosol] + Two linked disacharide pentapeptide murein units (uncrosslinked, middle of chain) [periplasm] → H+ [cytosol] + Undecaprenyl diphosphate [cytosol] + Three linked disacharide pentapeptide murein units (uncrosslinked, middle of chain) [periplasm] | several | - | WP_060583981.1 or WP_060587125.1 or WP_082634777.1 or WP_082634927.1 or (WP_060583718.1 and WP_060583981.1) or (WP_060583718.1 and WP_060587125.1) or (WP_060583718.1 and WP_082634777.1) | -
MCTP2App: Murein crosslinking transpeptidase 1A:(A2pm->D-ala) (periplasm) | Three linked disacharide pentapeptide murein units (uncrosslinked, middle of chain) → 2 D-Alanine + Three disacharide linked murein units (pentapeptide crosslinked tetrapeptide (A2pm->D-ala) tetrapeptide corsslinked tetrapeptide (A2pm->D-ala)) (middle of chain) | periplasm | - | WP_060583981.1 or WP_060587125.1 or WP_060587227.1 or WP_060587265.1 | -
MDDCP2pp: Murein D,D-carboxypeptidase (murein5px4px4p) (periplasm) | H2O + Three disacharide linked murein units (pentapeptide crosslinked tetrapeptide (A2pm->D-ala) tetrapeptide corsslinked tetrapeptide (A2pm->D-ala)) (middle of chain) → D-Alanine + Three disacharide linked murein units (tetrapeptide crosslinked tetrapeptide (A2pm->D-ala) & tetrapeptide corsslinked tetrapeptide (A2pm->D-ala)) (middle of chain) | periplasm | 3.4.16.4 | WP_050666638.1 or WP_060585349.1 | -

Genes: WP_060583981.1, WP_060587125.1, WP_060587227.1, WP_060587265.1, WP_050666638.1, WP_060585349.1, WP_082634777.1, WP_060583718.1, WP_082634927.1